Dimethylallyl diphosphate biosynthesis in Allocoleopsis franciscana PCC 7113

Class: Isoprenoid biosynthesis. Proteins placed by automatic annotation (unreviewed entries).

Sub-pathway: dimethylallyl diphosphate from (2E)-4-hydroxy-3-methylbutenyl diphosphate
Step 1 of 1: 4-hydroxy-3-methylbut-2-enyl diphosphate reductase (EC 1.17.7.4). Genes: ispH (Mic7113_5001, K9WMB2)
  dimethylallyl diphosphate + 2 oxidized [2Fe-2S]-[ferredoxin] + H2O = (2E)-4-hydroxy-3-methylbut-2-enyl diphosphate + 2 reduced [2Fe-2S]-[ferredoxin] + 2 H(+) [RHEA:24825]
  isopentenyl diphosphate + 2 oxidized [2Fe-2S]-[ferredoxin] + H2O = (2E)-4-hydroxy-3-methylbut-2-enyl diphosphate + 2 reduced [2Fe-2S]-[ferredoxin] + 2 H(+) [RHEA:24488]
